Organism: Sequoiadendron giganteum
Source: MapMan bin assignment (PLAZA 5.0)

Genes assigned to this bin (1):
- SEGI_11563

MapMan bin: DNA damage response > DNA repair polymerase activities > DNA polymerase kappa (POLK)
Identifier: 14.2.3
Parent bin: DNA damage response > DNA repair polymerase activities
